Organism: Carica papaya
Source: MapMan bin assignment (PLAZA 5.0)

EC_1 oxidoreductases (301):
Cpa.g.sc33.70, Cpa.g.sc1921.1, Cpa.g.sc3.288, Cpa.g.sc166.51, Cpa.g.sc2512.1, Cpa.g.sc108.34, Cpa.g.sc3.65, Cpa.g.sc19.276, Cpa.g.sc1950.3, Cpa.g.sc6.405, Cpa.g.sc13.240, Cpa.g.sc33.57, Cpa.g.sc8.60, Cpa.g.sc87.90, Cpa.g.sc119.69, Cpa.g.sc32.64, Cpa.g.sc17.196, Cpa.g.sc6.79, Cpa.g.sc10.186, Cpa.g.sc131.77, Cpa.g.c30480.1, Cpa.g.sc32.93, Cpa.g.sc10.183, Cpa.g.sc1097.1, Cpa.g.sc77.76,
Cpa.g.sc3.285, Cpa.g.sc17.107, Cpa.g.sc53.162, Cpa.g.sc3.284, Cpa.g.sc2.114, Cpa.g.sc8.58, Cpa.g.sc85.99, Cpa.g.sc234.6, Cpa.g.sc32.50, Cpa.g.sc65.123, Cpa.g.sc85.104, Cpa.g.sc77.77, Cpa.g.sc10.185, Cpa.g.sc77.75, Cpa.g.sc74.74, Cpa.g.sc6.156, Cpa.g.sc33.52, Cpa.g.sc3.389, Cpa.g.sc13.185, Cpa.g.sc33.11, Cpa.g.sc107.13, Cpa.g.sc37.68, Cpa.g.sc82.11, Cpa.g.sc10.156, Cpa.g.sc77.81,
Cpa.g.sc677.7, Cpa.g.sc6.201, Cpa.g.sc26.234, Cpa.g.sc98.71, Cpa.g.sc162.20, Cpa.g.sc677.4, Cpa.g.sc107.14, Cpa.g.sc44.82, Cpa.g.sc77.80, Cpa.g.sc428.7, Cpa.g.sc13.172, Cpa.g.sc77.78, Cpa.g.sc6.84, Cpa.g.sc26.16, Cpa.g.sc85.109, Cpa.g.sc170.43, Cpa.g.c38072, Cpa.g.c37453, Cpa.g.sc2.116, Cpa.g.sc12.181, Cpa.g.sc244.1, Cpa.g.sc196.14, Cpa.g.sc136.73, Cpa.g.sc20.231, Cpa.g.sc11.134,
Cpa.g.c30480.4, Cpa.g.sc2140.1, Cpa.g.sc20.230, Cpa.g.sc58.127, Cpa.g.sc64.20, Cpa.g.sc32.35, Cpa.g.sc1430.3, Cpa.g.sc677.5, Cpa.g.sc20.137, Cpa.g.sc13.275, Cpa.g.sc97.20, Cpa.g.sc21.213, Cpa.g.sc18.147, Cpa.g.sc144.17, Cpa.g.sc21.47, Cpa.g.sc85.108, Cpa.g.sc178.11, Cpa.g.sc277.8, Cpa.g.c30379, Cpa.g.sc62.66, Cpa.g.sc236.4, Cpa.g.sc144.18, Cpa.g.sc77.79, Cpa.g.sc36.204, Cpa.g.sc198.23,
Cpa.g.c38470, Cpa.g.sc19.218, Cpa.g.sc39.91, Cpa.g.sc107.63, Cpa.g.sc129.4, Cpa.g.sc12.182, Cpa.g.sc29.122, Cpa.g.sc33.166, Cpa.g.sc21.211, Cpa.g.sc72.1, Cpa.g.sc118.1, Cpa.g.sc21.184, Cpa.g.sc178.15, Cpa.g.sc250.11, Cpa.g.sc96.30, Cpa.g.sc54.63, Cpa.g.sc131.75, Cpa.g.sc91.63, Cpa.g.sc32.34, Cpa.g.sc139.15, Cpa.g.sc129.5, Cpa.g.sc6.157, Cpa.g.sc40.42, Cpa.g.sc21.137, Cpa.g.sc21.131,
Cpa.g.sc18.185, Cpa.g.sc113.56, Cpa.g.sc33.25, Cpa.g.c30627.2, Cpa.g.sc25.127, Cpa.g.sc18.148, Cpa.g.sc8.61, Cpa.g.sc103.59, Cpa.g.sc77.100, Cpa.g.sc81.93, Cpa.g.sc55.1, Cpa.g.sc29.49, Cpa.g.c26343.3, Cpa.g.sc1357.1, Cpa.g.sc169.11, Cpa.g.sc56.82, Cpa.g.sc677.3, Cpa.g.sc26.306, Cpa.g.sc42.19, Cpa.g.sc27.108, Cpa.g.sc130.65, Cpa.g.sc62.67, Cpa.g.sc119.3, Cpa.g.sc144.9, Cpa.g.sc144.24,
Cpa.g.sc72.46, Cpa.g.sc189.32, Cpa.g.sc133.16, Cpa.g.sc19.219, Cpa.g.sc64.104, Cpa.g.sc33.55, Cpa.g.sc33.53, Cpa.g.sc75.38, Cpa.g.sc1479.1, Cpa.g.sc8.65, Cpa.g.c30628.1, Cpa.g.sc211.3, Cpa.g.sc166.49, Cpa.g.sc10.191, Cpa.g.sc688.3, Cpa.g.sc5.98, Cpa.g.sc18.162, Cpa.g.sc48.63, Cpa.g.sc2229.1, Cpa.g.sc77.82, Cpa.g.c30480.2, Cpa.g.sc84.64, Cpa.g.sc27.30, Cpa.g.sc69.44, Cpa.g.sc340.9,
Cpa.g.sc6.81, Cpa.g.sc162.19, Cpa.g.sc6.86, Cpa.g.sc144.22, Cpa.g.sc43.149, Cpa.g.sc1525.3, Cpa.g.sc169.17, Cpa.g.sc19.119, Cpa.g.sc97.64, Cpa.g.c36442.2, Cpa.g.sc96.71, Cpa.g.sc146.35, Cpa.g.sc6.88, Cpa.g.sc85.101, Cpa.g.sc6.188, Cpa.g.sc21.234, Cpa.g.sc32.129, Cpa.g.sc9.379, Cpa.g.sc144.16, Cpa.g.sc2.113, Cpa.g.sc10.187, Cpa.g.sc166.52, Cpa.g.sc78.21, Cpa.g.sc23.167, Cpa.g.sc3.287,
Cpa.g.sc89.67, Cpa.g.sc96.32, Cpa.g.sc64.65, Cpa.g.sc238.6, Cpa.g.sc44.80, Cpa.g.c36130.1, Cpa.g.sc21.132, Cpa.g.sc1944.2, Cpa.g.sc75.66, Cpa.g.sc110.9, Cpa.g.c43917, Cpa.g.sc6.167, Cpa.g.sc85.100, Cpa.g.sc17.197, Cpa.g.sc81.92, Cpa.g.sc33.58, Cpa.g.sc250.10, Cpa.g.sc2.438, Cpa.g.sc62.68, Cpa.g.sc33.168, Cpa.g.c36130.2, Cpa.g.sc677.1, Cpa.g.sc37.6, Cpa.g.sc87.84, Cpa.g.c28852.3,
Cpa.g.sc86.35, Cpa.g.sc17.119, Cpa.g.sc129.1, Cpa.g.sc62.22, Cpa.g.sc21.127, Cpa.g.sc5.333, Cpa.g.sc3.312, Cpa.g.sc25.151, Cpa.g.sc87.82, Cpa.g.c34892, Cpa.g.sc1243.1, Cpa.g.sc27.29, Cpa.g.sc2226.1, Cpa.g.sc44.81, Cpa.g.c40336, Cpa.g.sc2.209, Cpa.g.sc5.243, Cpa.g.sc130.4, Cpa.g.sc6.82, Cpa.g.sc7.264, Cpa.g.sc677.6, Cpa.g.sc21.128, Cpa.g.sc129.3, Cpa.g.sc6.85, Cpa.g.sc77.73,
Cpa.g.sc1.432, Cpa.g.sc6.140, Cpa.g.sc103.2, Cpa.g.c28852.2, Cpa.g.sc17.199, Cpa.g.sc49.3, Cpa.g.sc250.12, Cpa.g.c36542, Cpa.g.sc118.2, Cpa.g.sc13.216, Cpa.g.sc96.55, Cpa.g.sc26.284, Cpa.g.sc44.84, Cpa.g.sc144.15, Cpa.g.sc115.28, Cpa.g.sc169.12, Cpa.g.sc2.357, Cpa.g.sc166.32, Cpa.g.sc85.106, Cpa.g.sc44.125, Cpa.g.c43054, Cpa.g.sc919.1, Cpa.g.sc198.6, Cpa.g.sc117.82, Cpa.g.sc18.202,
Cpa.g.sc706.3, Cpa.g.sc29.101, Cpa.g.sc97.24, Cpa.g.sc6.404, Cpa.g.sc107.15, Cpa.g.sc162.22, Cpa.g.sc162.23, Cpa.g.sc58.126, Cpa.g.sc21.46, Cpa.g.c44855, Cpa.g.c33425, Cpa.g.sc33.68, Cpa.g.c36661, Cpa.g.sc104.106, Cpa.g.sc129.6, Cpa.g.sc94.79, Cpa.g.sc33.54, Cpa.g.c32539, Cpa.g.sc55.109, Cpa.g.sc2.115, Cpa.g.sc171.21, Cpa.g.sc37.115, Cpa.g.sc1950.2, Cpa.g.sc5.96, Cpa.g.sc72.33,
Cpa.g.sc13.278

EC_2 transferases (382):
Cpa.g.c26619, Cpa.g.c26718.3, Cpa.g.c27001.5, Cpa.g.c27606.2, Cpa.g.c29663, Cpa.g.c30463.2, Cpa.g.c30706.1, Cpa.g.c31069.2, Cpa.g.c31560, Cpa.g.c32224, Cpa.g.c32225, Cpa.g.c32930, Cpa.g.c33380, Cpa.g.c33874, Cpa.g.c33896, Cpa.g.c34860, Cpa.g.c36769, Cpa.g.c37590, Cpa.g.c38204, Cpa.g.c38386, Cpa.g.c39171.2, Cpa.g.c39277, Cpa.g.c40501, Cpa.g.c40728, Cpa.g.c41455,
Cpa.g.c41702, Cpa.g.c42041, Cpa.g.c42458, Cpa.g.c43268, Cpa.g.c44595, Cpa.g.c44999, Cpa.g.c45061, Cpa.g.c45433, Cpa.g.c45513, Cpa.g.c45785, Cpa.g.c47057, Cpa.g.c47666, Cpa.g.c47708, Cpa.g.c48134, Cpa.g.sc1.142, Cpa.g.sc1.184, Cpa.g.sc1.22, Cpa.g.sc1.23, Cpa.g.sc1.249, Cpa.g.sc1.307, Cpa.g.sc1.62, Cpa.g.sc100.2, Cpa.g.sc102.3, Cpa.g.sc1028.3, Cpa.g.sc103.61,
Cpa.g.sc104.29, Cpa.g.sc1056.1, Cpa.g.sc106.99, Cpa.g.sc108.36, Cpa.g.sc11.22, Cpa.g.sc11.49, Cpa.g.sc1116.3, Cpa.g.sc112.64, Cpa.g.sc113.44, Cpa.g.sc1155.3, Cpa.g.sc116.2, Cpa.g.sc116.3, Cpa.g.sc116.4, Cpa.g.sc117.42, Cpa.g.sc117.43, Cpa.g.sc117.57, Cpa.g.sc117.58, Cpa.g.sc117.59, Cpa.g.sc117.61, Cpa.g.sc117.81, Cpa.g.sc119.49, Cpa.g.sc12.10, Cpa.g.sc12.199, Cpa.g.sc1205.1, Cpa.g.sc1205.2,
Cpa.g.sc1205.3, Cpa.g.sc124.34, Cpa.g.sc126.39, Cpa.g.sc1267.1, Cpa.g.sc128.60, Cpa.g.sc129.17, Cpa.g.sc129.52, Cpa.g.sc13.10, Cpa.g.sc131.3, Cpa.g.sc131.46, Cpa.g.sc131.5, Cpa.g.sc131.6, Cpa.g.sc131.64, Cpa.g.sc135.8, Cpa.g.sc136.38, Cpa.g.sc139.53, Cpa.g.sc14.133, Cpa.g.sc14.186, Cpa.g.sc14.187, Cpa.g.sc14.64, Cpa.g.sc144.5, Cpa.g.sc146.39, Cpa.g.sc151.23, Cpa.g.sc1524.1, Cpa.g.sc1551.1,
Cpa.g.sc1561.1, Cpa.g.sc157.21, Cpa.g.sc157.30, Cpa.g.sc1571.2, Cpa.g.sc158.11, Cpa.g.sc16.122, Cpa.g.sc16.44, Cpa.g.sc160.5, Cpa.g.sc163.13, Cpa.g.sc163.18, Cpa.g.sc165.48, Cpa.g.sc17.44, Cpa.g.sc170.1, Cpa.g.sc170.2, Cpa.g.sc170.3, Cpa.g.sc170.30, Cpa.g.sc170.4, Cpa.g.sc170.46, Cpa.g.sc170.48, Cpa.g.sc177.6, Cpa.g.sc1770.1, Cpa.g.sc178.5, Cpa.g.sc18.214, Cpa.g.sc18.246, Cpa.g.sc184.20,
Cpa.g.sc189.29, Cpa.g.sc19.19, Cpa.g.sc19.242, Cpa.g.sc19.243, Cpa.g.sc19.244, Cpa.g.sc19.245, Cpa.g.sc19.246, Cpa.g.sc19.69, Cpa.g.sc194.6, Cpa.g.sc197.29, Cpa.g.sc198.12, Cpa.g.sc198.28, Cpa.g.sc199.24, Cpa.g.sc199.8, Cpa.g.sc2.137, Cpa.g.sc2.156, Cpa.g.sc2.171, Cpa.g.sc2.175, Cpa.g.sc2.233, Cpa.g.sc2.274, Cpa.g.sc2.368, Cpa.g.sc2.387, Cpa.g.sc20.130, Cpa.g.sc20.180, Cpa.g.sc204.1,
Cpa.g.sc2055.1, Cpa.g.sc206.3, Cpa.g.sc208.1, Cpa.g.sc21.115, Cpa.g.sc21.162, Cpa.g.sc21.166, Cpa.g.sc21.172, Cpa.g.sc21.30, Cpa.g.sc214.18, Cpa.g.sc2204.1, Cpa.g.sc2228.2, Cpa.g.sc23.150, Cpa.g.sc23.38, Cpa.g.sc233.21, Cpa.g.sc233.22, Cpa.g.sc233.23, Cpa.g.sc233.24, Cpa.g.sc233.25, Cpa.g.sc233.26, Cpa.g.sc25.139, Cpa.g.sc25.17, Cpa.g.sc25.207, Cpa.g.sc2557.1, Cpa.g.sc2573.1, Cpa.g.sc26.191,
Cpa.g.sc26.192, Cpa.g.sc26.193, Cpa.g.sc26.194, Cpa.g.sc26.195, Cpa.g.sc26.196, Cpa.g.sc26.197, Cpa.g.sc26.315, Cpa.g.sc26.72, Cpa.g.sc266.1, Cpa.g.sc27.165, Cpa.g.sc27.169, Cpa.g.sc27.172, Cpa.g.sc27.173, Cpa.g.sc27.215, Cpa.g.sc27.68, Cpa.g.sc28.121, Cpa.g.sc29.127, Cpa.g.sc3.13, Cpa.g.sc3.218, Cpa.g.sc3.242, Cpa.g.sc3.3, Cpa.g.sc3.337, Cpa.g.sc3.40, Cpa.g.sc3.416, Cpa.g.sc3.479,
Cpa.g.sc3.480, Cpa.g.sc3.493, Cpa.g.sc3.494, Cpa.g.sc3.496, Cpa.g.sc3.497, Cpa.g.sc3.498, Cpa.g.sc3.499, Cpa.g.sc3.61, Cpa.g.sc3040.1, Cpa.g.sc31.102, Cpa.g.sc31.92, Cpa.g.sc3109.1, Cpa.g.sc33.152, Cpa.g.sc34.16, Cpa.g.sc34.176, Cpa.g.sc34.209, Cpa.g.sc34.33, Cpa.g.sc34.35, Cpa.g.sc34.46, Cpa.g.sc36.150, Cpa.g.sc36.152, Cpa.g.sc36.153, Cpa.g.sc36.26, Cpa.g.sc3659.2, Cpa.g.sc37.122,
Cpa.g.sc37.177, Cpa.g.sc37.80, Cpa.g.sc38.50, Cpa.g.sc383.1, Cpa.g.sc383.3, Cpa.g.sc383.4, Cpa.g.sc383.5, Cpa.g.sc386.8, Cpa.g.sc39.95, Cpa.g.sc40.13, Cpa.g.sc40.29, Cpa.g.sc40.74, Cpa.g.sc4129.1, Cpa.g.sc42.104, Cpa.g.sc42.123, Cpa.g.sc42.124, Cpa.g.sc42.85, Cpa.g.sc44.129, Cpa.g.sc44.141, Cpa.g.sc442.1, Cpa.g.sc452.5, Cpa.g.sc46.171, Cpa.g.sc46.172, Cpa.g.sc46.185, Cpa.g.sc46.186,
Cpa.g.sc46.187, Cpa.g.sc46.189, Cpa.g.sc46.54, Cpa.g.sc47.71, Cpa.g.sc47.73, Cpa.g.sc48.19, Cpa.g.sc48.217, Cpa.g.sc48.235, Cpa.g.sc49.131, Cpa.g.sc5.103, Cpa.g.sc5.137, Cpa.g.sc5.138, Cpa.g.sc5.139, Cpa.g.sc5.142, Cpa.g.sc5.143, Cpa.g.sc5.145, Cpa.g.sc5.146, Cpa.g.sc5.341, Cpa.g.sc5.342, Cpa.g.sc5.58, Cpa.g.sc50.100, Cpa.g.sc50.5, Cpa.g.sc50.59, Cpa.g.sc50.6, Cpa.g.sc50.69,
Cpa.g.sc51.112, Cpa.g.sc51.42, Cpa.g.sc51.62, Cpa.g.sc52.76, Cpa.g.sc55.106, Cpa.g.sc55.111, Cpa.g.sc55.12, Cpa.g.sc55.135, Cpa.g.sc55.73, Cpa.g.sc56.45, Cpa.g.sc561.3, Cpa.g.sc57.82, Cpa.g.sc57.83, Cpa.g.sc58.104, Cpa.g.sc59.17, Cpa.g.sc59.18, Cpa.g.sc59.19, Cpa.g.sc59.96, Cpa.g.sc6.155, Cpa.g.sc6.158, Cpa.g.sc6.161, Cpa.g.sc6.162, Cpa.g.sc6.164, Cpa.g.sc6.254, Cpa.g.sc6.309,
Cpa.g.sc6.432, Cpa.g.sc6.92, Cpa.g.sc60.83, Cpa.g.sc60.85, Cpa.g.sc60.87, Cpa.g.sc60.88, Cpa.g.sc60.90, Cpa.g.sc61.43, Cpa.g.sc62.145, Cpa.g.sc62.71, Cpa.g.sc64.40, Cpa.g.sc64.59, Cpa.g.sc64.71, Cpa.g.sc65.102, Cpa.g.sc65.103, Cpa.g.sc65.128, Cpa.g.sc65.68, Cpa.g.sc65.78, Cpa.g.sc66.29, Cpa.g.sc66.43, Cpa.g.sc66.78, Cpa.g.sc67.50, Cpa.g.sc69.13, Cpa.g.sc69.17, Cpa.g.sc7.119,
Cpa.g.sc7.174, Cpa.g.sc7.219, Cpa.g.sc70.34, Cpa.g.sc70.52, Cpa.g.sc70.67, Cpa.g.sc700.2, Cpa.g.sc702.1, Cpa.g.sc71.16, Cpa.g.sc73.12, Cpa.g.sc73.93, Cpa.g.sc756.1, Cpa.g.sc78.64, Cpa.g.sc79.54, Cpa.g.sc8.121, Cpa.g.sc8.136, Cpa.g.sc8.227, Cpa.g.sc8.229, Cpa.g.sc8.244, Cpa.g.sc8.266, Cpa.g.sc8.271, Cpa.g.sc8.33, Cpa.g.sc8.37, Cpa.g.sc80.9, Cpa.g.sc81.15, Cpa.g.sc81.22,
Cpa.g.sc81.27, Cpa.g.sc81.29, Cpa.g.sc81.31, Cpa.g.sc81.32, Cpa.g.sc81.38, Cpa.g.sc81.40, Cpa.g.sc81.42, Cpa.g.sc81.46, Cpa.g.sc82.50, Cpa.g.sc84.101, Cpa.g.sc84.97, Cpa.g.sc85.124, Cpa.g.sc85.125, Cpa.g.sc85.48, Cpa.g.sc86.22, Cpa.g.sc86.49, Cpa.g.sc86.54, Cpa.g.sc86.70, Cpa.g.sc878.2, Cpa.g.sc9.244, Cpa.g.sc9.297, Cpa.g.sc90.17, Cpa.g.sc90.21, Cpa.g.sc918.1, Cpa.g.sc95.17,
Cpa.g.sc95.62, Cpa.g.sc98.13, Cpa.g.sc98.14, Cpa.g.sc98.32, Cpa.g.sc98.59, Cpa.g.sc99.30, Cpa.g.sc99.37

EC_3 hydrolases (196):
Cpa.g.sc48.57, Cpa.g.sc70.70, Cpa.g.sc221.17, Cpa.g.sc9.389, Cpa.g.sc24.44, Cpa.g.sc1.109, Cpa.g.sc49.125, Cpa.g.c29840, Cpa.g.sc250.4, Cpa.g.sc561.1, Cpa.g.sc120.8, Cpa.g.sc10.250, Cpa.g.sc91.73, Cpa.g.sc32.24, Cpa.g.sc561.2, Cpa.g.sc201.9, Cpa.g.c31192, Cpa.g.sc84.38, Cpa.g.sc8.110, Cpa.g.sc132.21, Cpa.g.sc95.2, Cpa.g.sc80.123, Cpa.g.sc333.3, Cpa.g.sc49.124, Cpa.g.c25278.3,
Cpa.g.sc82.42, Cpa.g.sc108.28, Cpa.g.sc3.108, Cpa.g.sc158.12, Cpa.g.sc67.12, Cpa.g.sc18.146, Cpa.g.sc698.3, Cpa.g.sc50.155, Cpa.g.sc1107.1, Cpa.g.sc78.32, Cpa.g.c27928.2, Cpa.g.sc28.110, Cpa.g.sc116.17, Cpa.g.sc78.6, Cpa.g.sc25.48, Cpa.g.sc49.128, Cpa.g.sc13.272, Cpa.g.sc36.43, Cpa.g.sc444.2, Cpa.g.sc20.7, Cpa.g.sc20.34, Cpa.g.sc129.18, Cpa.g.sc37.67, Cpa.g.sc89.59, Cpa.g.sc48.193,
Cpa.g.sc180.28, Cpa.g.sc10.252, Cpa.g.sc89.60, Cpa.g.sc12.240, Cpa.g.sc1120.1, Cpa.g.c42693, Cpa.g.sc54.80, Cpa.g.sc69.66, Cpa.g.sc6.30, Cpa.g.sc182.15, Cpa.g.sc151.22, Cpa.g.sc14.219, Cpa.g.sc27.80, Cpa.g.sc2.377, Cpa.g.sc23.137, Cpa.g.sc246.6, Cpa.g.sc10.242, Cpa.g.sc59.91, Cpa.g.c34124.1, Cpa.g.sc107.107, Cpa.g.sc259.7, Cpa.g.sc120.2, Cpa.g.sc155.6, Cpa.g.sc17.152, Cpa.g.sc3.250,
Cpa.g.c44131, Cpa.g.sc49.127, Cpa.g.sc131.50, Cpa.g.sc83.28, Cpa.g.sc36.69, Cpa.g.sc103.90, Cpa.g.sc6.316, Cpa.g.sc1.407, Cpa.g.sc28.7, Cpa.g.sc209.7, Cpa.g.sc43.89, Cpa.g.c29746.1, Cpa.g.sc112.57, Cpa.g.sc189.36, Cpa.g.sc127.9, Cpa.g.sc103.80, Cpa.g.sc51.147, Cpa.g.sc2646.1, Cpa.g.sc42.25, Cpa.g.sc64.7, Cpa.g.sc71.57, Cpa.g.sc27.106, Cpa.g.sc66.80, Cpa.g.sc101.19, Cpa.g.c35388,
Cpa.g.sc62.143, Cpa.g.sc107.108, Cpa.g.sc968.1, Cpa.g.sc676.2, Cpa.g.sc88.6, Cpa.g.sc90.28, Cpa.g.c45135, Cpa.g.sc250.6, Cpa.g.sc26.161, Cpa.g.sc64.6, Cpa.g.sc2.378, Cpa.g.sc70.71, Cpa.g.sc29.51, Cpa.g.sc65.13, Cpa.g.sc48.187, Cpa.g.c28309.1, Cpa.g.sc9.230, Cpa.g.sc57.18, Cpa.g.sc27.105, Cpa.g.sc69.86, Cpa.g.sc37.20, Cpa.g.sc69.53, Cpa.g.c44847, Cpa.g.sc103.88, Cpa.g.sc5.309,
Cpa.g.sc1124.1, Cpa.g.sc51.93, Cpa.g.sc733.1, Cpa.g.sc120.1, Cpa.g.c32583, Cpa.g.sc48.59, Cpa.g.sc6.275, Cpa.g.sc12.252, Cpa.g.sc81.143, Cpa.g.sc9.114, Cpa.g.sc18.175, Cpa.g.sc8.83, Cpa.g.c44757, Cpa.g.sc23.144, Cpa.g.sc125.10, Cpa.g.sc2.426, Cpa.g.sc158.13, Cpa.g.sc70.69, Cpa.g.sc1398.1, Cpa.g.sc3.438, Cpa.g.sc46.17, Cpa.g.c46650, Cpa.g.sc486.2, Cpa.g.sc26.240, Cpa.g.sc444.3,
Cpa.g.sc899.3, Cpa.g.sc179.28, Cpa.g.sc10.230, Cpa.g.sc84.113, Cpa.g.sc116.16, Cpa.g.sc28.9, Cpa.g.sc444.5, Cpa.g.sc29.28, Cpa.g.sc69.65, Cpa.g.sc29.126, Cpa.g.sc12.214, Cpa.g.c28829, Cpa.g.sc19.225, Cpa.g.sc92.72, Cpa.g.c45361, Cpa.g.sc203.3, Cpa.g.sc146.54, Cpa.g.sc250.7, Cpa.g.sc1.110, Cpa.g.sc103.89, Cpa.g.sc103.85, Cpa.g.sc157.32, Cpa.g.sc136.8, Cpa.g.sc65.36, Cpa.g.sc49.126,
Cpa.g.sc51.146, Cpa.g.sc250.3, Cpa.g.sc7.76, Cpa.g.sc27.199, Cpa.g.c28540, Cpa.g.sc151.35, Cpa.g.c46494, Cpa.g.sc56.98, Cpa.g.sc80.122, Cpa.g.sc103.83, Cpa.g.sc35.89, Cpa.g.sc53.98, Cpa.g.sc774.1, Cpa.g.sc80.124, Cpa.g.sc148.14, Cpa.g.sc203.4, Cpa.g.sc48.188, Cpa.g.sc5.127, Cpa.g.sc245.5, Cpa.g.sc113.13, Cpa.g.sc128.27

EC_4 lyases (28):
Cpa.g.c32569, Cpa.g.c34081, Cpa.g.c34924, Cpa.g.c43986, Cpa.g.sc1.285, Cpa.g.sc10.262, Cpa.g.sc103.72, Cpa.g.sc112.83, Cpa.g.sc157.1, Cpa.g.sc19.13, Cpa.g.sc198.18, Cpa.g.sc29.56, Cpa.g.sc3.261, Cpa.g.sc3.262, Cpa.g.sc3.274, Cpa.g.sc32.88, Cpa.g.sc3598.1, Cpa.g.sc417.2, Cpa.g.sc44.21, Cpa.g.sc49.166, Cpa.g.sc5.213, Cpa.g.sc5.214, Cpa.g.sc5.86, Cpa.g.sc51.155, Cpa.g.sc6.328,
Cpa.g.sc677.2, Cpa.g.sc8.258, Cpa.g.sc9.311

EC_5 isomerases (9):
Cpa.g.sc18.66, Cpa.g.sc183.33, Cpa.g.sc26.98, Cpa.g.sc331.3, Cpa.g.sc71.49, Cpa.g.sc75.2, Cpa.g.sc9.169, Cpa.g.sc9.64, Cpa.g.sc95.75

EC_6 ligases (11):
Cpa.g.c28071.1, Cpa.g.sc1.10, Cpa.g.sc1.8, Cpa.g.sc16.50, Cpa.g.sc170.12, Cpa.g.sc170.13, Cpa.g.sc41.74, Cpa.g.sc62.90, Cpa.g.sc642.1, Cpa.g.sc79.38, Cpa.g.sc92.13

MapMan bin: Enzyme classification
Identifier: 50
Child terms with annotated genes: Enzyme classification > EC_1 oxidoreductases (301); Enzyme classification > EC_2 transferases (382); Enzyme classification > EC_3 hydrolases (196); Enzyme classification > EC_4 lyases (28); Enzyme classification > EC_5 isomerases (9); Enzyme classification > EC_6 ligases (11)
